Organism: Actinidia chinensis
Source: PlantRegMap
Method: promoter scan with the factor's binding motif, no further support

Genes with the motif in their promoter (709):
Achn066351, Achn225091, Achn079961, Achn045911, Achn343921, Achn138821, Achn126781, Achn220701, Achn113251, Achn269311, Achn052461, Achn167241, Achn064801, Achn238721, Achn352361, Achn368051, Achn315341, Achn143121, Achn116781, Achn244471, Achn005311, Achn164841, Achn138191, Achn025731, Achn332431,
Achn270341, Achn129411, Achn354031, Achn329261, Achn026851, Achn260561, Achn114771, Achn357701, Achn190991, Achn268411, Achn390351, Achn370581, Achn108531, Achn333451, Achn338741, Achn312711, Achn285021, Achn022821, Achn382141, Achn278491, Achn213221, Achn108051, Achn387271, Achn077461, Achn137051,
Achn306881, Achn131931, Achn322711, Achn376691, Achn191441, Achn008371, Achn063201, Achn174501, Achn365981, Achn225281, Achn259201, Achn327201, Achn062051, Achn227971, Achn266101, Achn314421, Achn135241, Achn356101, Achn136671, Achn151521, Achn158111, Achn267161, Achn234671, Achn352161, Achn254341,
Achn148691, Achn304551, Achn122041, Achn217701, Achn008771, Achn004441, Achn236151, Achn138301, Achn344921, Achn354091, Achn090171, Achn214911, Achn114591, Achn059961, Achn039031, Achn026481, Achn070951, Achn231221, Achn328261, Achn220901, Achn350631, Achn237411, Achn359661, Achn313891, Achn061511,
Achn268591, Achn070941, Achn353931, Achn271651, Achn156261, Achn260551, Achn099171, Achn056051, Achn000771, Achn270971, Achn291021, Achn373451, Achn128831, Achn280021, Achn304541, Achn204071, Achn294731, Achn074081, Achn226391, Achn265591, Achn079151, Achn047611, Achn321971, Achn036381, Achn341971,
Achn016931, Achn331541, Achn056701, Achn161061, Achn179521, Achn039441, Achn064191, Achn081661, Achn328921, Achn301011, Achn143161, Achn351691, Achn303451, Achn271401, Achn185521, Achn372281, Achn079561, Achn282821, Achn093751, Achn114271, Achn274441, Achn286831, Achn236561, Achn313981, Achn208261,
Achn175151, Achn227481, Achn282931, Achn307081, Achn034281, Achn108981, Achn318151, Achn248111, Achn290941, Achn011721, Achn268661, Achn308531, Achn061941, Achn191221, Achn160841, Achn349191, Achn341851, Achn251071, Achn350501, Achn025481, Achn376321, Achn277911, Achn057831, Achn047241, Achn196931,
Achn185041, Achn021401, Achn308991, Achn285591, Achn292751, Achn233011, Achn328751, Achn261981, Achn146451, Achn017951, Achn024151, Achn198531, Achn259181, Achn205091, Achn258361, Achn142551, Achn128811, Achn213751, Achn010331, Achn010951, Achn008071, Achn320731, Achn388141, Achn108311, Achn300611,
Achn258611, Achn342661, Achn082221, Achn019011, Achn245761, Achn379221, Achn372061, Achn375491, Achn298901, Achn038291, Achn303171, Achn269301, Achn155631, Achn359401, Achn362471, Achn006431, Achn310581, Achn245891, Achn067971, Achn102881, Achn211081, Achn191231, Achn367391, Achn045211, Achn185501,
Achn329621, Achn127291, Achn142321, Achn224001, Achn388591, Achn035051, Achn040611, Achn112371, Achn284321, Achn178641, Achn015051, Achn094721, Achn180541, Achn137831, Achn170421, Achn089971, Achn092891, Achn022201, Achn069391, Achn025751, Achn038821, Achn352091, Achn065851, Achn026901, Achn107941,
Achn229401, Achn034781, Achn043521, Achn133331, Achn119591, Achn346611, Achn138571, Achn096041, Achn143151, Achn014701, Achn074911, Achn348521, Achn022171, Achn076501, Achn165731, Achn042351, Achn186651, Achn099691, Achn067601, Achn017161, Achn075741, Achn075801, Achn249591, Achn026911, Achn199251,
Achn245691, Achn103561, Achn310071, Achn268941, Achn046561, Achn012771, Achn388121, Achn345201, Achn284981, Achn041441, Achn084641, Achn380961, Achn006241, Achn210531, Achn167701, Achn087941, Achn187661, Achn324691, Achn070141, Achn257181, Achn123391, Achn002581, Achn176151, Achn067411, Achn205801,
Achn088051, Achn120701, Achn115991, Achn011811, Achn378621, Achn257241, Achn240001, Achn008821, Achn235901, Achn160611, Achn168501, Achn294311, Achn135971, Achn024121, Achn063111, Achn376041, Achn240531, Achn246761, Achn261841, Achn285831, Achn259361, Achn243441, Achn218601, Achn383281, Achn030431,
Achn143921, Achn026811, Achn179891, Achn016861, Achn227161, Achn026921, Achn177301, Achn028261, Achn326141, Achn170301, Achn104761, Achn049481, Achn378461, Achn372341, Achn154361, Achn106141, Achn302521, Achn073931, Achn379081, Achn268001, Achn292671, Achn027951, Achn293071, Achn013661, Achn318661,
Achn232501, Achn255471, Achn373961, Achn017621, Achn293401, Achn201411, Achn388041, Achn328711, Achn070741, Achn067171, Achn031901, Achn275441, Achn183151, Achn062811, Achn266751, Achn361681, Achn053201, Achn196071, Achn070061, Achn126131, Achn077681, Achn059651, Achn344261, Achn096601, Achn155081,
Achn281571, Achn136541, Achn192881, Achn247101, Achn255291, Achn182161, Achn179971, Achn339271, Achn098331, Achn366251, Achn186411, Achn124791, Achn188131, Achn139221, Achn359011, Achn375571, Achn249531, Achn226981, Achn350641, Achn133881, Achn199871, Achn274051, Achn170781, Achn191381, Achn153831,
Achn067471, Achn212501, Achn160111, Achn050831, Achn139941, Achn015891, Achn191271, Achn101651, Achn131941, Achn026091, Achn003411, Achn162071, Achn136651, Achn145181, Achn027451, Achn132841, Achn107031, Achn069181, Achn323121, Achn104941, Achn256291, Achn041071, Achn338331, Achn131981, Achn184671,
Achn141801, Achn242651, Achn368741, Achn226991, Achn055891, Achn098491, Achn105901, Achn287401, Achn020421, Achn104751, Achn164261, Achn371051, Achn002261, Achn174001, Achn260421, Achn020491, Achn063061, Achn197641, Achn005251, Achn239521, Achn067961, Achn215981, Achn007091, Achn299051, Achn379391,
Achn267011, Achn380261, Achn144561, Achn247541, Achn174611, Achn109701, Achn241191, Achn296471, Achn222281, Achn314341, Achn227011, Achn190101, Achn017201, Achn100791, Achn116481, Achn145101, Achn307431, Achn078201, Achn153041, Achn349671, Achn183811, Achn122441, Achn128451, Achn004751, Achn096871,
Achn371001, Achn284451, Achn196181, Achn236161, Achn061321, Achn011301, Achn233211, Achn335351, Achn257271, Achn137911, Achn203341, Achn132531, Achn036831, Achn203491, Achn370611, Achn203091, Achn115131, Achn279221, Achn300321, Achn179831, Achn160881, Achn310541, Achn235431, Achn358651, Achn203701,
Achn095781, Achn016611, Achn386991, Achn283261, Achn124141, Achn364771, Achn130111, Achn387451, Achn099721, Achn034451, Achn103541, Achn201781, Achn272611, Achn171091, Achn222571, Achn357171, Achn047021, Achn058591, Achn338521, Achn365821, Achn315931, Achn128881, Achn281821, Achn108621, Achn131251,
Achn003831, Achn109201, Achn364911, Achn044461, Achn316481, Achn332761, Achn271601, Achn097541, Achn279321, Achn024791, Achn164731, Achn006681, Achn279171, Achn233271, Achn129381, Achn263151, Achn180891, Achn354131, Achn025371, Achn241331, Achn236851, Achn318231, Achn050621, Achn061681, Achn210411,
Achn353031, Achn317561, Achn154391, Achn256351, Achn016191, Achn114921, Achn304191, Achn033221, Achn377531, Achn136511, Achn374521, Achn276601, Achn282991, Achn232541, Achn120531, Achn236881, Achn096751, Achn140171, Achn059971, Achn135681, Achn382371, Achn328281, Achn333781, Achn101401, Achn322441,
Achn015111, Achn175011, Achn259531, Achn325211, Achn069901, Achn072541, Achn269801, Achn132081, Achn325101, Achn204241, Achn222491, Achn252091, Achn089061, Achn388991, Achn045091, Achn366391, Achn308651, Achn059821, Achn286461, Achn043791, Achn257251, Achn309891, Achn045971, Achn227341, Achn336601,
Achn359901, Achn368731, Achn065541, Achn038951, Achn217711, Achn386631, Achn028811, Achn034411, Achn139271, Achn211101, Achn269441, Achn256871, Achn055271, Achn230141, Achn024281, Achn000561, Achn158531, Achn003581, Achn002011, Achn057541, Achn055791, Achn130281, Achn325361, Achn326911, Achn151911,
Achn133761, Achn313471, Achn257211, Achn353021, Achn146961, Achn349921, Achn312871, Achn075461, Achn374631, Achn280551, Achn301361, Achn096021, Achn323421, Achn159041, Achn158261, Achn137681, Achn068701, Achn165181, Achn045681, Achn207181, Achn061911, Achn080631, Achn122071, Achn208341, Achn217661,
Achn089541, Achn302421, Achn099371, Achn272921, Achn099451, Achn210951, Achn102511, Achn057341, Achn218421, Achn039961, Achn082031, Achn169501, Achn389861, Achn248221, Achn259971, Achn145171, Achn202431, Achn233311, Achn179361, Achn234531, Achn030411, Achn257321, Achn371371, Achn363591, Achn031091,
Achn305211, Achn220661, Achn006621, Achn156041, Achn121401, Achn127031, Achn224841, Achn336491, Achn108581, Achn288711, Achn141561, Achn085441, Achn149611, Achn316471, Achn068141, Achn078811, Achn356691, Achn267491, Achn088981, Achn202181, Achn385701, Achn161141, Achn141131, Achn342021, Achn211041,
Achn186491, Achn107161, Achn358711, Achn211411, Achn317861, Achn327161, Achn232731, Achn341701, Achn337071

Regulon: Achn159441 targets
